Histidine biosynthesis in Vogesella XCS3

Genome GCF_020616155.1 (Betaproteobacteria); 10 of 11 orthologous groups present.

- PrsA, Phosphoribosylpyrophosphate synthetase (COG0462; EC 2.7.6.1): LCH97_RS15335 (WP_147682527.1, 327 aa)
  D-ribose 5-phosphate + ATP = 5-phospho-alpha-D-ribose 1-diphosphate + AMP + H(+)
- HisG, ATP phosphoribosyltransferase (COG0040; EC 2.4.2.17): LCH97_RS13980 (WP_017510284.1, 213 aa)
  1-(5-phospho-beta-D-ribosyl)-ATP + diphosphate = 5-phospho-alpha-D-ribose 1-diphosphate + ATP
- HisI2, Phosphoribosyl-ATP pyrophosphohydrolase (COG0140; EC 3.6.1.31): LCH97_RS14025 (WP_017510275.1, 108 aa)
  1-(5-phospho-beta-D-ribosyl)-ATP + H2O = 1-(5-phospho-beta-D-ribosyl)-5'-AMP + diphosphate + H(+)
- HisI1, Phosphoribosyl-AMP cyclohydrolase (COG0139; EC 3.5.4.19): LCH97_RS14020 (WP_227302237.1, 131 aa)
  1-(5-phospho-beta-D-ribosyl)-5'-AMP + H2O = 1-(5-phospho-beta-D-ribosyl)-5-[(5-phospho-beta-D-ribosylamino)methylideneamino]imidazole-4-carboxamide
- HisA, Phosphoribosylformimino-5-aminoimidazole carboxamide ribonucleotide (ProFAR) isomerase (COG0106; EC 5.3.1.16): LCH97_RS14010 (WP_227302236.1, 247 aa)
  1-(5-phospho-beta-D-ribosyl)-5-[(5-phospho-beta-D-ribosylamino)methylideneamino]imidazole-4-carboxamide = 5-[(5-phospho-1-deoxy-D-ribulos-1-ylimino)methylamino]-1-(5-phospho-beta-D-ribosyl)imidazole-4-carboxamide
- HisF, Imidazole glycerol-phosphate, synthase subunit (COG0107; EC 4.3.2.10): LCH97_RS14015 (WP_147686126.1, 255 aa)
  5-[(5-phospho-1-deoxy-D-ribulos-1-ylimino)methylamino]-1-(5-phospho-beta-D-ribosyl)imidazole-4-carboxamide + L-glutamine = D-erythro-1-(imidazol-4-yl)glycerol 3-phosphate + 5-amino-1-(5-phospho-beta-D-ribosyl)imidazole-4-carboxamide + L-glutamate + H(+)
- HisH, Imidazole glycerol-phosphate synthase, glutamine amidotransferase subunit (COG0118; EC 4.3.2.10): LCH97_RS14005 (WP_227302235.1, 213 aa)
  5-[(5-phospho-1-deoxy-D-ribulos-1-ylimino)methylamino]-1-(5-phospho-beta-D-ribosyl)imidazole-4-carboxamide + L-glutamine = D-erythro-1-(imidazol-4-yl)glycerol 3-phosphate + 5-amino-1-(5-phospho-beta-D-ribosyl)imidazole-4-carboxamide + L-glutamate + H(+)
- HisB2, Imidazole glycerol-phosphate dehydratase (COG0131; EC 4.2.1.19): LCH97_RS14000 (WP_017510280.1, 197 aa)
  D-erythro-1-(imidazol-4-yl)glycerol 3-phosphate = 3-(imidazol-4-yl)-2-oxopropyl phosphate + H2O
- HisB1/GmhB, Histidinol phosphatase, HAD superfamily (COG0241; EC 3.1.3.15): LCH97_RS17455 (WP_227302748.1, 180 aa)
  L-histidinol phosphate + H2O = L-histidinol + phosphate
- HisD, Histidinol dehydrogenase (COG0141; EC 1.1.1.23): LCH97_RS13985 (WP_227302232.1, 430 aa)
  L-histidinol + 2 NAD(+) + H2O = L-histidine + 2 NADH + 3 H(+)
Not found in this genome: HIS2 (COG1387)
